One subsystem of EMBL GEMs Chlorogloeopsis fritschii PCC 6912, a genome-scale metabolic model of Chlorogloeopsis fritschii PCC 6912: 29 reactions and 30 genes.
The model file names no subsystems; reactions are grouped by the subsystem or pathway that their identifiers have in BiGG, VMH, KEGG or MetaCyc, so a group may be only a fragment of its pathway.

1. Acetylornithine deacetylase, EC 3.5.1.16
   N2-Acetyl-L-ornithine + H2O => Acetate + Ornithine  (cytosol)

2. Ornithine carbamoyltransferase, EC 2.1.3.3
   Carbamoyl phosphate + Ornithine <=> L-Citrulline + H+ + Phosphate  (cytosol)
   Genes: WP_016873958.1

3. Argininosuccinate synthase, EC 6.3.4.5
   L-Aspartate + ATP + L-Citrulline => AMP + N(omega)-(L-Arginino)succinate + H+ + Diphosphate  (cytosol)
   Genes: WP_016875052.1

4. Argininosuccinate lyase, EC 4.3.2.1
   N(omega)-(L-Arginino)succinate <=> L-Arginine + Fumarate  (cytosol)
   Genes: WP_016875491.1

5. Arginine decarboxylase, EC 4.1.1.19
   L-Arginine + H+ => Agmatine + CO2  (cytosol)
   Genes: WP_026087383.1

6. Agmatinase, EC 3.5.3.11
   Agmatine + H2O => Putrescine + Urea  (cytosol)
   Genes: WP_016873026.1 or WP_016878134.1

7. Putrescine Transaminase, EC 2.6.1.82
   2-Oxoglutarate + Putrescine => 4-Aminobutanal + L-Glutamate  (cytosol)
   Genes: WP_016877487.1

8. Aminobutyraldehyde dehydrogenase, EC 1.2.1.3
   4-Aminobutanal + H2O + NAD+ => 4-Aminobutanoate + 2 H+ + NADH  (cytosol)
   Genes: WP_016874813.1 or WP_016878575.1

9. 4-aminobutyrate transaminase, EC 2.6.1.19
   4-Aminobutanoate + 2-Oxoglutarate => L-Glutamate + Succinic semialdehyde  (cytosol)
   Genes: WP_016875338.1 or WP_016876908.1 or WP_016877290.1

10. N-acetylglutamate synthase, EC 2.3.1.1
   Acetyl-CoA + L-Glutamate => N-Acetyl-L-glutamate + CoA + H+  (cytosol)
   Genes: WP_016875127.1 or WP_016876155.1

11. Acetylglutamate kinase, EC 2.7.2.8
   N-Acetyl-L-glutamate + ATP => N-Acetyl-L-glutamyl 5-phosphate + ADP  (cytosol)
   Genes: WP_016875892.1

12. N-acetyl-g-glutamyl-phosphate reductase, EC 1.2.1.38
   N-Acetyl-L-glutamate 5-semialdehyde + NADP+ + Phosphate <=> N-Acetyl-L-glutamyl 5-phosphate + H+ + NADPH  (cytosol)
   Genes: WP_016876339.1

13. Acetylornithine transaminase, EC 2.6.1.11
   N2-Acetyl-L-ornithine + 2-Oxoglutarate <=> N-Acetyl-L-glutamate 5-semialdehyde + L-Glutamate  (cytosol)
   Genes: WP_016876908.1

14. Glutamate 5-kinase, EC 2.7.2.11
   ATP + L-Glutamate => ADP + L-Glutamate 5-phosphate  (cytosol)
   Genes: WP_016878905.1

15. Glutamate-5-semialdehyde dehydrogenase, EC 1.2.1.41
   L-Glutamate 5-phosphate + H+ + NADPH => L-Glutamate 5-semialdehyde + NADP+ + Phosphate  (cytosol)
   Genes: WP_016872712.1 or WP_016874820.1

16. L-glutamate 5-semialdehyde dehydratase (spontaneous)
   L-Glutamate 5-semialdehyde => 1-Pyrroline-5-carboxylate + H+ + H2O  (cytosol)
   Genes: none (spontaneous)

17. 1-pyrroline-5-carboxylate dehydrogenase, EC 1.5.1.12
   1-Pyrroline-5-carboxylate + 2 H2O + NAD+ => L-Glutamate + H+ + NADH  (cytosol)
   Genes: WP_016874358.1

18. 2-keto-4-methylthiobutyrate transamination, EC 2.6.1.5, 2.6.1.57
   L-Glutamate + 2-keto-4-methylthiobutyrate => 2-Oxoglutarate + L-Methionine  (cytosol)
   Genes: WP_016873696.1

19. Ornithine transaminase, EC 2.6.1.13
   2-Oxoglutarate + Ornithine => L-Glutamate + L-Glutamate 5-semialdehyde  (cytosol)
   Genes: WP_016877487.1

20. Pyrroline-5-carboxylate reductase, EC 1.5.1.2
   1-Pyrroline-5-carboxylate + 2 H+ + NADPH => NADP+ + L-Proline  (cytosol)
   Genes: WP_016877783.1

21. Proline dehydrogenase, EC 1.5.99.8
   FAD + L-Proline => 1-Pyrroline-5-carboxylate + FADH2 + H+  (cytosol)
   Genes: WP_016874358.1

22. Pyrroline-5-carboxylate reductase(nadh), EC 1.5.99.8
   1-Pyrroline-5-carboxylate + 2 H+ + NADH => NAD+ + L-Proline  (cytosol)
   Genes: WP_016877783.1

23. Succinate-semialdehyde dehydrogenase (NADP), EC 1.2.1.79
   H2O + NADP+ + Succinic semialdehyde => 2 H+ + NADPH + Succinate  (cytosol)
   Genes: WP_016873136.1 or WP_016878919.1

24. Spermidine synthase, EC 2.5.1.16
   S-Adenosylmethioninamine + Putrescine => 5-Methylthioadenosine + H+ + Spermidine  (cytosol)

25. 5  methylthioadenosine phosphorylase, EC 2.4.2.28
   5-Methylthioadenosine + Phosphate => Adenine + 5-Methylthio-5-deoxy-D-ribose 1-phosphate  (cytosol)
   Genes: WP_016872624.1

26. 5-methylthioribose-1-phosphate isomerase, EC 5.3.1.23
   5-Methylthio-5-deoxy-D-ribose 1-phosphate <=> 5-Methylthio-5-deoxy-D-ribulose 1-phosphate  (cytosol)
   Genes: WP_016873113.1

27. 5-Methylthio-5-deoxy-D-ribulose 1-phosphate dehydratase, EC 4.2.1.109
   5-Methylthio-5-deoxy-D-ribulose 1-phosphate => H2O + 2,3-diketo-5-methylthio-1-phosphopentane  (cytosol)
   Genes: WP_016873935.1

28. Adenosylmethionine decarboxylase, EC 4.1.1.50
   S-Adenosyl-L-methionine + H+ => S-Adenosylmethioninamine + CO2  (cytosol)
   Genes: WP_016873287.1

29. Carbamoyl-phosphate synthase (glutamine-hydrolysing), EC 6.3.5.5
   2 ATP + L-Glutamine + H2O + Bicarbonate => 2 ADP + Carbamoyl phosphate + L-Glutamate + 2 H+ + Phosphate  (cytosol)
   Genes: WP_016872513.1 and WP_016875332.1

Subsystem: Arginine and proline metabolism